Peptidoglycan biosynthesis in Sphingobium cupriresistens LL01

Class: Cell wall biogenesis. Proteins placed by automatic annotation (unreviewed entries).

Member: D-alanine--D-alanine ligase (EC 6.3.2.4). Genes: ddl (V473_13070, A0A0J7XV80)
  2 D-alanine + ATP = D-alanyl-D-alanine + ADP + phosphate + H(+) [RHEA:11224]
Member: UDP-N-acetylmuramate dehydrogenase (EC 1.3.1.98). Genes: murB (V473_13075, A0A0J7XVQ8)
  UDP-N-acetyl-alpha-D-muramate + NADP(+) = UDP-N-acetyl-3-O-(1-carboxyvinyl)-alpha-D-glucosamine + NADPH + H(+) [RHEA:12248]
Member: glutamate racemase (EC 5.1.1.3). Genes: murI (V473_06460, A0A0J8AUA2)
  L-glutamate = D-glutamate [RHEA:12813]
Member: UDP-N-acetylmuramoyl-L-alanine--D-glutamate ligase (EC 6.3.2.9). Genes: murD (V473_13100, A0A0J7XVR3)
  UDP-N-acetyl-alpha-D-muramoyl-L-alanine + D-glutamate + ATP = UDP-N-acetyl-alpha-D-muramoyl-L-alanyl-D-glutamate + ADP + phosphate + H(+) [RHEA:16429]
Member: UDP-N-acetylglucosamine 1-carboxyvinyltransferase (EC 2.5.1.7). Genes: murA (V473_14770, A0A0J7XS74)
  phosphoenolpyruvate + UDP-N-acetyl-alpha-D-glucosamine = UDP-N-acetyl-3-O-(1-carboxyvinyl)-alpha-D-glucosamine + phosphate [RHEA:18681]
Member: UDP-N-acetylmuramate--L-alanine ligase (EC 6.3.2.8). Genes: murC (V473_13085, A0A0J7XVN5)
  UDP-N-acetyl-alpha-D-muramate + L-alanine + ATP = UDP-N-acetyl-alpha-D-muramoyl-L-alanine + ADP + phosphate + H(+) [RHEA:23372]
Member: UDP-N-acetylmuramoyl-L-alanyl-D-glutamate--2,6-diaminopimelate ligase (EC 6.3.2.13). Genes: murE (V473_13115, A0A0J8AM79)
  UDP-N-acetyl-alpha-D-muramoyl-L-alanyl-D-glutamate + meso-2,6-diaminopimelate + ATP = UDP-N-acetyl-alpha-D-muramoyl-L-alanyl-gamma-D-glutamyl-meso-2,6-diaminopimelate + ADP + phosphate + H(+) [RHEA:23676]
Member: peptidoglycan glycosyltransferase (EC 2.4.99.28). Genes: V473_18200 (A0A0J7XSY1), V473_01745 (A0A0J7XZQ9), mrdB (V473_06055, A0A0J7Y1S0), V473_04350 (A0A0J7Y202), mtgA (V473_07365, A0A0J7Y225)
  [GlcNAc-(1->4)-Mur2Ac(oyl-L-Ala-gamma-D-Glu-L-Lys-D-Ala-D-Ala)](n)-di-trans,octa-cis-undecaprenyl diphosphate + beta-D-GlcNAc-(1->4)-Mur2Ac(oyl-L-Ala-gamma-D-Glu-L-Lys-D-Ala-D-Ala)-di-trans,octa-cis-undecaprenyl diphosphate = [GlcNAc-(1->4)-Mur2Ac(oyl-L-Ala-gamma-D-Glu-L-Lys-D-Ala-D-Ala)](n+1)-di-trans,octa-cis-undecaprenyl diphosphate + di-trans,octa-cis-undecaprenyl diphosphate + H(+) [RHEA:23708]
Member: UDP-N-acetylmuramoyl-tripeptide--D-alanyl-D-alanine ligase (EC 6.3.2.10). Genes: murF (V473_13110, A0A0J7XVN8)
  D-alanyl-D-alanine + UDP-N-acetyl-alpha-D-muramoyl-L-alanyl-gamma-D-glutamyl-meso-2,6-diaminopimelate + ATP = UDP-N-acetyl-alpha-D-muramoyl-L-alanyl-gamma-D-glutamyl-meso-2,6-diaminopimeloyl-D-alanyl-D-alanine + ADP + phosphate + H(+) [RHEA:28374]
Member: phospho-N-acetylmuramoyl-pentapeptide-transferase (EC 2.7.8.13). Genes: mraY (V473_13105, A0A0J7XWX1)
  UDP-N-acetyl-alpha-D-muramoyl-L-alanyl-gamma-D-glutamyl-meso-2,6-diaminopimeloyl-D-alanyl-D-alanine + di-trans,octa-cis-undecaprenyl phosphate = di-trans,octa-cis-undecaprenyl diphospho-N-acetyl-alpha-D-muramoyl-L-alanyl-D-glutamyl-meso-2,6-diaminopimeloyl-D-alanyl-D-alanine + UMP [RHEA:28386]
Member: undecaprenyldiphospho-muramoylpentapeptide beta-N-acetylglucosaminyltransferase (EC 2.4.1.227). Genes: murG (V473_13090, A0A0J8AM72)
  di-trans,octa-cis-undecaprenyl diphospho-N-acetyl-alpha-D-muramoyl-L-alanyl-D-glutamyl-meso-2,6-diaminopimeloyl-D-alanyl-D-alanine + UDP-N-acetyl-alpha-D-glucosamine = di-trans,octa-cis-undecaprenyl diphospho-[N-acetyl-alpha-D-glucosaminyl-(1->4)]-N-acetyl-alpha-D-muramoyl-L-alanyl-D-glutamyl-meso-2,6-diaminopimeloyl-D-alanyl-D-alanine + UDP + H(+) [RHEA:31227]
Other members. Genes: V473_17920 (A0A0J7XQ99), V473_13545 (A0A0J7XVI9), murJ (V473_02835, A0A0J7Y058), V473_08110 (A0A0J7Y2T4), V473_09765 (A0A0J7Y4P1), V473_10040 (A0A0J7Y4V4), V473_16180 (A0A0J8AFV9), V473_07675 (A0A0J8AV23)
